# Apoptosis - multiple species - Lemur catta (Ring-tailed lemur)
KEGG pathway lcat04215
Organism: Lemur catta (Ring-tailed lemur) (Eukaryotes > Animals > Mammals > Primates)
The steps and any description are KEGG's general ones. This genome's genes are matched to them by orthology.
Class: Cellular Processes > Cell growth and death

Interactions and regulation (reference wiring, genes placed by orthology)
- TNFRSF1A activates FADD.
- FADD activates CASP8.
- CASP8 activates CASP7.
- BID group (BID, BCL2L11, PMAIP1, BBC3) inhibits BCL2/BCL2L1.
- BCL2/BCL2L1 inhibits BAX and BAK1.
- DIABLO inhibits BIRC2 group (BIRC2, BIRC3, XIAP, BIRC5).
- BIRC2 group inhibits CASP9, CASP7 and CASP3.
- CASP9 activates CASP7 and CASP3.
- HTRA2 inhibits BIRC2 group.
- SEPTIN4 inhibits BIRC2 group.
- 123620171 [CYC] group (123620171 [CYC], 123638028 [CYC], 123638197 [CYC], 123639916 [CYC], 123643690 [CYC], 123645426 [CYC], 123647359 [CYC], 123650585 [CYC]) activates APAF1.
- APAF1 activates CASP9.
- MAPK9/MAPK10/MAPK8 indirectly activates APAF1.
- BIRC7 inhibits CASP7.
- NGFR activates FADD.
- BCL2L1 inhibits BAK1.

Genes
- APAF1 (123639404): apoptotic protease-activating factor 1 isoform X1 [K02084]
- BAX (123623846): apoptosis regulator BAX isoform X1 [K02159]
- BCL2 (123621883): apoptosis regulator Bcl-2 [K02161]
- CASP3 (123638644): caspase-3 isoform X1 [K02187; EC 3.4.22.56]
- FADD (123642797): FAS-associated death domain protein [K02373]
- BOK (123643940): Bcl-2-related ovarian killer protein [K02561]
- NGFR (123620742): tumor necrosis factor receptor superfamily member 16 isoform X1 [K02583]
- TNFRSF1A (123640135): tumor necrosis factor receptor superfamily member 1A [K03158]
- CASP7 (123649678): caspase-7 isoform X1 [K04397; EC 3.4.22.60]
- CASP8 (123643895): caspase-8 isoform X1 [K04398; EC 3.4.22.61]
- CASP9 (123635958): caspase-9 isoform X1 [K04399; EC 3.4.22.62]
- MAPK9 (123621799): mitogen-activated protein kinase 9 isoform X1 [K04440; EC 2.7.11.24]
- MAPK10 (123627295): mitogen-activated protein kinase 10 isoform X1 [K04440; EC 2.7.11.24]
- MAPK8 (123650465): mitogen-activated protein kinase 8 isoform X1 [K04440; EC 2.7.11.24]
- BCL2L1 (123622846): bcl-2-like protein 1 [K04570]
- XIAP (123628616): E3 ubiquitin-protein ligase XIAP [K04725; EC 2.3.2.27]
- BID (123640175): BH3-interacting domain death agonist [K04726]
- BECN1 (123620977): beclin-1 [K08334]
- HTRA2 (123637092): serine protease HTRA2, mitochondrial [K08669; EC 3.4.21.108]
- BIRC5 (123650645): baculoviral IAP repeat-containing protein 5 [K08731]
- 123620171: cytochrome c [K08738]
- 123638028: cytochrome c [K08738]
- 123638197: cytochrome c [K08738]
- 123639916: cytochrome c [K08738]
- 123643690: cytochrome c [K08738]
- 123645426: cytochrome c [K08738]
- 123647359: cytochrome c [K08738]
- 123650585: cytochrome c [K08738]
- PMAIP1 (123621605): phorbol-12-myristate-13-acetate-induced protein 1 [K10131]
- BBC3 (123623903): bcl-2-binding component 3 isoform X1 [K10132]
- DIABLO (123626089): diablo homolog, mitochondrial isoform X1 [K10522]
- BIRC6 (123636779): baculoviral IAP repeat-containing protein 6 isoform X1 [K10586; EC 2.3.2.23]
- BAK1 (123632819): bcl-2 homologous antagonist/killer [K14021]
- BIRC2 (123641896): baculoviral IAP repeat-containing protein 2 [K16060]
- BIRC3 (123641897): baculoviral IAP repeat-containing protein 3 [K16060]
- BIRC7 (123622768): baculoviral IAP repeat-containing protein 7 isoform X1 [K16061]
- BCL2L11 (123637184): bcl-2-like protein 11 isoform X1 [K16341]
- SEPTIN4 (123620427): septin-4 isoform X1 [K16943]
